One subsystem of Gut microbiome atlas model msp_0302, a genome-scale metabolic model of unclassified Clostridiales 2 (metagenomic species pangenome msp_0302): 13 reactions.
The model file names no subsystems; reactions are grouped by the subsystem or pathway that their identifiers have in BiGG, VMH, KEGG or MetaCyc, so a group may be only a fragment of its pathway.

reaction | equation | compartment | EC | gene rule | PMID
UDP-D-glucuronate carboxy-lyase | H+ + UDPglucuronate <-> CO2 + UDP-xylose | cytosol | 4.1.1.35 | - | -
Protein-N(pai)-phosphohistidine:sugar N(pai)-phosphotransferase | H+ + Sucrose + Protein N-pros-phosphohistidine -> 6-Phosphosucrose + Protein histidine | cytosol | 2.7.1.69 | - | -
Sucrose 6-phosphate fructohydrolase | H2O + 6-Phosphosucrose -> D-glucose-6-phosphate + D-Fructose | cytosol | 3.2.1.26 | - | -
Dextrin 6-alpha-D-glucanohydrolase | H2O + Starch -> D-Glucose + Amylose | cytosol | 3.2.1.33 | - | -
Amylomaltase (maltotriose) | Maltose + Amylotriose <-> D-Glucose + Maltotetraose | cytosol | 2.4.1.25 | - | -
Amylomaltase (maltotetraose) | Maltose + Maltotetraose <-> D-Glucose + Maltopentaose | cytosol | 2.4.1.25 | - | -
Amylomaltase (maltopentaose) | Maltose + Maltopentaose <-> D-Glucose + Maltohexaose | cytosol | 2.4.1.25 | - | -
1,4-alpha-D-Glucan:orthophosphate alpha-D-glucosyltransferase | Phosphate + H+ + Starch <-> Glucose-1-phosphate + Amylose | cytosol | 2.4.1.1 | - | -
ATP:alpha-D-glucose-1-phosphate adenyltransferase | ATP + Glucose-1-phosphate <-> PPi + ADPglucose | cytosol | 2.7.7.27 | - | -
Cyclomaltodextrin dextrin-hydrolase (decyclizing) | H2O + Cyclomaltodextrin -> Maltodextrin | cytosol | 3.2.1.54 | - | -
1,4-alpha-D-Glucan maltohydrolase | Starch -> 4 D-Glucose + Maltose | cytosol | 3.2.1.2 | - | -
alpha-D-Glucoside glucohydrolase | H2O + Maltose -> 2 D-Glucose | cytosol | 3.2.1.20 | - | -
Maltose alpha-D-glucosylmutase | Maltose <-> TRHL | cytosol | 5.4.99.16 | - | -

Subsystem: Starch and sucrose metabolism